Organism: Pyricularia oryzae 70-15. Proteins placed by automatic annotation (unreviewed entries).

Sub-pathway: S-adenosyl-L-methionine from L-methionine
Step 1 of 1: methionine adenosyltransferase (EC 2.5.1.6). Genes: MGG_00383 (G4NCL5)
  L-methionine + ATP + H2O = S-adenosyl-L-methionine + phosphate + diphosphate [RHEA:21080]

Not placed at a step:
Other members. Genes: MGG_08631 (G4ML22)

Pathway: S-adenosyl-L-methionine biosynthesis (amino-acid biosynthesis) in Pyricularia oryzae 70-15.
